Lipopolysaccharide biosynthesis - Ahniella affigens
KEGG pathway xba00540
Organism: Ahniella affigens (Prokaryotes > Bacteria > other Gammaproteobacteria > Ahniella)
The steps and any description are KEGG's general ones. This genome's genes are matched to them by orthology.
Class: Metabolism > Glycan biosynthesis and metabolism

Lipopolysaccharide (LPS) is the major component of the outer membrane of Gram-negative bacteria consisting of three domains: a hydrophobic anchor called lipid A, a non-repeating core oligosaccharide (OS) and a repetitive glycan polymer called O-antigen or O-polysaccharide (O-PS). The enzymes for the biosynthesis of lipid A are well conserved among Gram-negative bacterial species. The core OS connecting lipid A with O-antigen is divided into inner and outer parts. Five core types, K-12 and R1-R4, are identified in Escherichia coli, with the common inner part composed of Kdo (ketodeoxyoctulosonic acid) and Hep (heptose) residues and the outer part made of various sugar residues. O-antigen is the most variable part used for serotyping of pathogenic Escherichia coli, where about 170 types are known. All three domains are involved in toxicity, pathogenicity, antimicrobial resistance and other activities.

## KDO2-lipid A biosynthesis, Raetz pathway, LpxL-LpxM type (module M00060, partly present)
1. UDP-N-acetyl-alpha-D-glucosamine => UDP-3-O-(3-hydroxytetradecanoyl)-N-acetylglucosamine. (3R)-3-Hydroxytetradecanoyl-[acyl-carrier protein] + UDP-N-acetyl-alpha-D-glucosamine <=> Acyl-carrier protein + UDP-3-O-(3-hydroxytetradecanoyl)-N-acetylglucosamine (R04567, EC 2.3.1.129). Catalysed by UDP-N-acetylglucosamine acyltransferase: C7S18_02095.
2. UDP-3-O-(3-hydroxytetradecanoyl)-N-acetylglucosamine => UDP-3-O-(3-hydroxytetradecanoyl)-D-glucosamine. UDP-3-O-(3-hydroxytetradecanoyl)-N-acetylglucosamine + H2O <=> UDP-3-O-(3-hydroxytetradecanoyl)-D-glucosamine + Acetate (R04587, EC 3.5.1.108). Catalysed by UDP-3-O-[3-hydroxymyristoyl] N-acetylglucosamine deacetylase: C7S18_01335.
3. UDP-3-O-(3-hydroxytetradecanoyl)-D-glucosamine => UDP-2,3-bis(3-hydroxytetradecanoyl)glucosamine. UDP-3-O-(3-hydroxytetradecanoyl)-D-glucosamine + (3R)-3-Hydroxytetradecanoyl-[acyl-carrier protein] <=> UDP-2,3-bis(3-hydroxytetradecanoyl)glucosamine + Acyl-carrier protein (R04550, EC 2.3.1.191). Catalysed by UDP-3-O-[3-hydroxymyristoyl] glucosamine N-acyltransferase: lpxD (C7S18_02085).
4. UDP-2,3-bis(3-hydroxytetradecanoyl)glucosamine => Lipid X. UDP-2,3-bis(3-hydroxytetradecanoyl)glucosamine + H2O <=> UMP + Lipid X (R04549, EC 3.6.1.54). Catalysed by UDP-2,3-diacylglucosamine hydrolase: C7S18_10795.
5. UDP-2,3-bis(3-hydroxytetradecanoyl)glucosamine + Lipid X => Lipid A disaccharide. UDP-2,3-bis(3-hydroxytetradecanoyl)glucosamine + Lipid X <=> UDP + Lipid A disaccharide (R04606, EC 2.4.1.182). Catalysed by lipid-A-disaccharide synthase: C7S18_02100.
6. Lipid A disaccharide => 2,3,2'3'-Tetrakis(3-hydroxytetradecanoyl)-D-glucosaminyl-1,6-beta-D-glucosamine 1,4'-bisphosphate. ATP + Lipid A disaccharide <=> ADP + 2,3,2'3'-Tetrakis(3-hydroxytetradecanoyl)-D-glucosaminyl-1,6-beta-D-glucosamine 1,4'-bisphosphate (R04657, EC 2.7.1.130). Catalysed by tetraacyldisaccharide 4'-kinase: C7S18_05550.
7. 2,3,2'3'-Tetrakis(3-hydroxytetradecanoyl)-D-glucosaminyl-1,6-beta-D-glucosamine 1,4'-bisphosphate => 3-Deoxy-D-manno-octulosonyl-lipid IV(A). 2,3,2'3'-Tetrakis(3-hydroxytetradecanoyl)-D-glucosaminyl-1,6-beta-D-glucosamine 1,4'-bisphosphate + CMP-3-deoxy-D-manno-octulosonate <=> 3-Deoxy-D-manno-octulosonyl-lipid IV(A) + CMP (R04658, EC 2.4.99.12). Catalysed by 3-deoxy-D-manno-octulosonic-acid transferase: C7S18_07600.
8. 3-Deoxy-D-manno-octulosonyl-lipid IV(A) => KDO2-lipid IVA. 3-Deoxy-D-manno-octulosonyl-lipid IV(A) + CMP-3-deoxy-D-manno-octulosonate <=> KDO2-lipid IVA + CMP (R05074, EC 2.4.99.13). Catalysed by 3-deoxy-D-manno-octulosonic-acid transferase: C7S18_07600.
9. KDO2-lipid IVA => Lauroyl-KDO2-lipid IV(A). Dodecanoyl-[acyl-carrier protein] + KDO2-lipid IVA <=> Lauroyl-KDO2-lipid IV(A) + Acyl-carrier protein (R05146, EC 2.3.1.241). Catalysed by Kdo2-lipid IVA lauroyltransferase/acyltransferase: C7S18_07595, C7S18_19465.
10. Lauroyl-KDO2-lipid IV(A) => KDO2-lipid A. Reaction R05075. No gene is listed for this step.

## Further reactions
1-Dephospho-KDO2-lipid A => 1-PEtN-KDO2-lipid A. Phosphatidylethanolamine + 1-Dephospho-KDO2-lipid A <=> Diacylglycerol + 1-PEtN-KDO2-lipid A (R12202, EC 2.7.8.43). Catalysed by lipid A ethanolaminephosphotransferase: C7S18_03560.
3-Deoxy-D-manno-octulosonyl-lipid IV(A) => 4-O-Phospho-alpha-Kdo-(2->6)-lipid IVA. 3-Deoxy-D-manno-octulosonyl-lipid IV(A) + ATP <=> 4-O-Phospho-alpha-Kdo-(2->6)-lipid IVA + ADP (R09767, EC 2.7.1.166). Catalysed by 3-deoxy-D-manno-octulosonic acid kinase: C7S18_14055.
KDO2-lipid A => KDO2-lipid A 1-(2-aminoethyl diphosphate). Phosphatidylethanolamine + KDO2-lipid A <=> Diacylglycerol + KDO2-lipid A 1-(2-aminoethyl diphosphate) (R11555, EC 2.7.8.43). Catalysed by lipid A ethanolaminephosphotransferase: C7S18_03560.
KDO2-lipid A 1-(2-aminoethyl diphosphate) => KDO2-lipid A 1,4'-bis(2-aminoethyl diphosphate). Phosphatidylethanolamine + KDO2-lipid A 1-(2-aminoethyl diphosphate) <=> Diacylglycerol + KDO2-lipid A 1,4'-bis(2-aminoethyl diphosphate) (R11557, EC 2.7.8.43). Catalysed by lipid A ethanolaminephosphotransferase: C7S18_03560.
D-Arabinose 5-phosphate => 3-Deoxy-D-manno-octulosonate 8-phosphate. 3-Deoxy-D-manno-octulosonate 8-phosphate + Orthophosphate <=> Phosphoenolpyruvate + D-Arabinose 5-phosphate + H2O (R03254, EC 2.5.1.55). Catalysed by 2-dehydro-3-deoxyphosphooctonate aldolase (KDO 8-P synthase): C7S18_10020.
3-Deoxy-D-manno-octulosonate 8-phosphate => 3-Deoxy-D-manno-octulosonate. 3-Deoxy-D-manno-octulosonate 8-phosphate + H2O <=> 3-Deoxy-D-manno-octulosonate + Orthophosphate (R03350, EC 3.1.3.45). Catalysed by 3-deoxy-D-manno-octulosonate 8-phosphate phosphatase (KDO 8-P phosphatase): C7S18_03260.
3-Deoxy-D-manno-octulosonate => CMP-3-deoxy-D-manno-octulosonate. CTP + 3-Deoxy-D-manno-octulosonate <=> Diphosphate + CMP-3-deoxy-D-manno-octulosonate (R03351, EC 2.7.7.38). Catalysed by 3-deoxy-manno-octulosonate cytidylyltransferase (CMP-KDO synthetase): C7S18_05555.
Octadecanoyl-[acyl-carrier protein] + H. pylori KDO2-lipid IVA <=> Stearoyl-KDO2-lipid IVA + Acyl-carrier protein (R12193, EC 2.3.1.-). Catalysed by Kdo2-lipid IVA lauroyltransferase/acyltransferase: C7S18_07595, C7S18_19465.
D-Arabinose 5-phosphate <=> D-Ribulose 5-phosphate (R01530, EC 5.3.1.13). Catalysed by arabinose-5-phosphate isomerase: C7S18_03265.
3-Deoxy-D-manno-octulosonyl-lipid IV(A) + CMP-3-deoxy-D-manno-octulosonate <=> Di[3-deoxy-D-manno-octulosonyl]-lipid IV(A) + CMP (R06285, EC 2.4.99.13). Catalysed by 3-deoxy-D-manno-octulosonic-acid transferase: C7S18_07600.
